L-lysine degradation via saccharopine pathway in Oceanipulchritudo coccoides

Class: Amino-acid degradation. Proteins placed by automatic annotation (unreviewed entries).

Sub-pathway: glutaryl-CoA from L-lysine
Step 6 of 6: dihydrolipoyllysine-residue succinyltransferase (EC 2.3.1.61). Genes: odhB (G0Q06_01705, A0A6B2LYP6)
  N(6)-[(R)-dihydrolipoyl]-L-lysyl-[protein] + succinyl-CoA = N(6)-[(R)-S(8)-succinyldihydrolipoyl]-L-lysyl-[protein] + CoA [RHEA:15213]
